# Arginine biosynthesis - Francisella marina
KEGG pathway fmi00220
Organism: Francisella marina (Prokaryotes > Bacteria > other Gammaproteobacteria > Francisella)
Genes are placed on KEGG's reference pathway by orthology. The organism may not use every step.
Class: Metabolism > Amino acid metabolism

Arginine biosynthesis, ornithine => arginine (module M00844, complete in this genome):
Step 1: Carbamoyl phosphate + L-Ornithine => L-Citrulline. Carbamoyl phosphate + L-Ornithine <=> Orthophosphate + L-Citrulline (R01398, EC 2.1.3.3). Catalysed by ornithine carbamoyltransferase: argF (F0R74_09740).
Step 2: L-Citrulline + L-Aspartate => N-(L-Arginino)succinate. ATP + L-Citrulline + L-Aspartate <=> AMP + Diphosphate + N-(L-Arginino)succinate (R01954, EC 6.3.4.5). Catalysed by argininosuccinate synthase: F0R74_09775.
Step 3: N-(L-Arginino)succinate => L-Arginine + Fumarate. N-(L-Arginino)succinate <=> Fumarate + L-Arginine (R01086, EC 4.3.2.1). Catalysed by argininosuccinate lyase: argH (F0R74_09770).

Ornithine-ammonia cycle (module M00978, partly present):
Step 1: Ammonia => L-Glutamine. ATP + L-Glutamate + Ammonia <=> ADP + Orthophosphate + L-Glutamine (R00253, EC 6.3.1.2). Catalysed by glutamine synthetase: F0R74_09275.
Step 2: L-Glutamine => Carbamoyl phosphate. 2 ATP + L-Glutamine + HCO3- + H2O <=> 2 ADP + Orthophosphate + L-Glutamate + Carbamoyl phosphate (R00575, EC 6.3.5.5). Catalysed by carbamoyl-phosphate synthase large subunit: carB (F0R74_08520); carbamoyl-phosphate synthase small subunit: carA (F0R74_08525).
Step 3: Carbamoyl phosphate => L-Citrulline. Reaction R01398 (argF), as in step 1 of module M00844.
Step 4: L-Citrulline => N-(L-Arginino)succinate. Reaction R01954 (F0R74_09775), as in step 2 of module M00844.
Step 5: N-(L-Arginino)succinate => L-Arginine. Reaction R01086 (argH), as in step 3 of module M00844.
Step 6: L-Arginine => CO2 + Ammonia. Reaction R13308. No gene is listed for this step.

Ornithine biosynthesis, glutamate => ornithine (module M00028, partly present):
Step 1: L-Glutamate => N-Acetyl-L-glutamate. Acetyl-CoA + L-Glutamate <=> CoA + N-Acetyl-L-glutamate (R00259, EC 2.3.1.1). Catalysed by glutamate N-acetyltransferase / amino-acid N-acetyltransferase: argJ (F0R74_09750).
Step 2: N-Acetyl-L-glutamate => N-Acetyl-L-glutamate 5-phosphate. ATP + N-Acetyl-L-glutamate <=> ADP + N-Acetyl-L-glutamate 5-phosphate (R02649, EC 2.7.2.8). Catalysed by acetylglutamate kinase: argB (F0R74_09745).
Step 3: N-Acetyl-L-glutamate 5-phosphate => N-Acetyl-L-glutamate 5-semialdehyde. N-Acetyl-L-glutamate 5-semialdehyde + Orthophosphate + NADP+ <=> N-Acetyl-L-glutamate 5-phosphate + NADPH + H+ (R03443, EC 1.2.1.38). Catalysed by N-acetyl-gamma-glutamyl-phosphate reductase: argC (F0R74_09755).
Step 4: N-Acetyl-L-glutamate 5-semialdehyde => N-Acetylornithine. Reaction R02283. No gene is listed for this step.
Step 5: N-Acetylornithine <=> L-Ornithine. N-Acetylornithine + L-Glutamate <=> L-Ornithine + N-Acetyl-L-glutamate (R02282, EC 2.3.1.35). Catalysed by glutamate N-acetyltransferase / amino-acid N-acetyltransferase: argJ.

Further reactions:
L-Arginine => L-Ornithine + Urea. L-Arginine + H2O <=> L-Ornithine + Urea (R00551, EC 3.5.3.1). Catalysed by arginase: F0R74_06150.
L-Glutamate <=> Ammonia. L-Glutamate + NADP+ + H2O <=> 2-Oxoglutarate + Ammonia + NADPH + H+ (R00248, EC 1.4.1.4). Catalysed by glutamate dehydrogenase (NADP+): F0R74_06570.
L-Glutamine => Ammonia. L-Glutamine + H2O <=> L-Glutamate + Ammonia (R00256, EC 3.5.1.2, 6.3.5.5). Catalysed by glutaminase: glsA (F0R74_09270); carbamoyl-phosphate synthase large subunit: carB; carbamoyl-phosphate synthase small subunit: carA.
2-Oxoglutarate => L-Glutamate. L-Aspartate + 2-Oxoglutarate <=> Oxaloacetate + L-Glutamate (R00355, EC 2.6.1.1). Catalysed by aspartate aminotransferase: F0R74_00445, F0R74_04235, F0R74_08095.

Modules complete in this genome:
Arginine biosynthesis, ornithine => arginine (M00844)
